Clusters of the STRING functional association network
Organism: Eubacterium ramulus
Each line gives the genes, then the name.

yycF_2, phoR_4, walR_2, phoR_6, srrA_4, phoR_8 -> Two-component regulatory system, and Vancomycin resistance
Int-Tn_2, CUM79959.1, CUN26885.1, macB_9, senX3, yycF_4 -> Mixed, incl. Core-binding (CB) domain, and ABC transporter, lipoprotein release, LolD-like
CUM77765.1, lolD_1, srrB, regX3, CUM77851.1, CUN08011.1, lolD_2, cssS, arlR_1, CUN08080.1, CUN13242.1, sphR_1, phoR_5, CUN13313.1, CUN13327.1, macB_5, CUN13366.1 -> Mixed, incl. FtsX-like permease family, and MacB, ATP-binding domain
CUM77765.1, lolD_1, srrB, regX3, CUM77851.1, CUN13242.1, sphR_1, phoR_5, CUN13313.1, CUN13327.1, macB_5, CUN13366.1 -> Mixed, incl. FtsX-like permease family, and ABC transporter, lipoprotein release, LolD-like
CUN13242.1, sphR_1, phoR_5, CUN13313.1, CUN13327.1, macB_5, CUN13366.1 -> Mixed, incl. FtsX-like permease family, and Helix-turn-helix
prfA, prmC, CUM71585.1, pth, CUM82032.1, engD -> Mixed, incl. Peptidyl-glutamine methylation, and TGS-like
CUM77765.1, lolD_1, srrB, regX3, CUM77851.1 -> Mixed, incl. ABC transporter, lipoprotein release, LolD-like, and FtsX-like permease family
CUN08011.1, lolD_2, cssS, arlR_1, CUN08080.1 -> Mixed, incl. MacB-like periplasmic core domain, and Helix-turn-helix domain
yhhT_1, phoR_1, phoP, CUM81182.1, CUM81198.1 -> Mixed, incl. AI-2E family transporter, and 4Fe-4S dicluster domain
sacA_2, CUN23830.1, cusS, mprA, CUN23851.1 -> Sucrose metabolic process, and Two-component regulatory system
graR_1, graS_1, macB_1, CUM80127.1, CUM97633.1, macB_2, CUM97692.1, graR_2, graS_2, macB_3, CUN05756.1, swrC, CUN11969.1, CUN11984.1, CUN11997.1, CUN12008.1, macB_4, CUN12036.1, phoB_1, CUN12073.1, macB_6, CUN18670.1, macB_7, CUN18707.1, CUN22787.1, CUN22796.1, CUN22805.1, lolD_3, CUN22824.1, CUN22833.1, macA, lolD_4, macB_8, CUN24189.1, CUN26351.1, CUN26361.1, lolD_5 -> Mixed, incl. ABC3 transporter permease protein domain, and MacB, ATP-binding domain
graR_1, graS_1, macB_1, CUM80127.1, CUM97633.1, macB_2, CUM97692.1, graR_2, graS_2, macB_3, CUN05756.1, swrC, macB_6, CUN18670.1, macB_7, CUN18707.1, CUN22787.1, CUN22796.1, CUN22805.1, lolD_3, CUN22824.1, CUN22833.1, macA, lolD_4, macB_8, CUN24189.1, CUN26351.1, CUN26361.1, lolD_5 -> Mixed, incl. MacB, ATP-binding domain, and ABC3 transporter permease protein domain
graR_1, graS_1, macB_1, CUM80127.1, CUM97633.1, macB_2, CUM97692.1, graR_2, graS_2, macB_3, CUN05756.1, swrC, macB_6, CUN18670.1, macB_7, CUN18707.1, macA, lolD_4, macB_8, CUN24189.1, CUN26351.1, CUN26361.1, lolD_5 -> Mixed, incl. MacB, ATP-binding domain, and ABC3 transporter permease protein domain
CUM97633.1, macB_2, CUM97692.1, swrC, macB_6, CUN18670.1, macB_7, CUN18707.1, macA, lolD_4, macB_8, CUN24189.1 -> Mixed, incl. HlyD family secretion protein, and MacB-like periplasmic core domain
macB_6, CUN18670.1, macB_7, CUN18707.1, macA, lolD_4, macB_8 -> Mixed, incl. HlyD family secretion protein, and MacB-like periplasmic core domain
graR_1, graS_1, macB_1, CUM80127.1, graR_2, graS_2, macB_3, CUN05756.1 -> Mixed, incl. MacB, ATP-binding domain, and ABC transporter permease protein, BceB-type
CUN22787.1, CUN22796.1, CUN22805.1, lolD_3, CUN22824.1 -> Mixed, incl. SdpI/YfhL protein family, and Domain of unknown function (DUF3784)
CUN12008.1, macB_4, CUN12036.1, phoB_1, CUN12073.1 -> Mixed, incl. Restriction endodeoxyribonuclease activity, and ABC transporter
nudF, rbgA, CUM78217.1, rluD_1, ppiB, rluC_1, rlmB, rnr, cysS, mrnC, rlmB-2, sigH, engB, CUN11610.1, nnr, hit, CUN21210.1, cshA -> Mixed, incl. SpoU rRNA Methylase family, and RNA pseudouridylate synthase
rbgA, CUM78217.1, rluD_1, ppiB, rluC_1, rlmB, cysS, mrnC, rlmB-2, sigH, engB, CUN21210.1 -> Mixed, incl. SpoU rRNA Methylase family, and RNA pseudouridylate synthase
CUM70477.1, blaI_1, CUM86925.1, CUN06231.1, CUN06249.1, CUN06267.1, CUN06285.1, CUN08112.1, metN2, walK, CUN08165.1, walR_1, blaR1, blaI_2, sigM_3, CUN27999.1, ybhF_3 -> Mixed, incl. Penicillinase repressor, and Sortase C
CUN06231.1, CUN06249.1, CUN06267.1, CUN06285.1, CUN08112.1, metN2, walK, CUN08165.1, walR_1, sigM_3, CUN27999.1, ybhF_3 -> Mixed, incl. Sortase C, and LPXTG cell wall anchor motif
CUN08112.1, metN2, walK, CUN08165.1, walR_1 -> Mixed, incl. VanZ-like, and Vancomycin resistance
CUM70477.1, blaI_1, CUM86925.1, blaR1, blaI_2 -> Penicillinase repressor, and Penicillin binding
rbgA, ppiB, rluC_1, rlmB, engB -> Mixed, incl. Peptidyl-proline modification, and Circularly permuted (CP)-type guanine nucleotide-binding (G) domain
CUN26081.1, CUN26090.1, CUN26099.1, CUN26108.1, CUN26117.1, creC, arlR_2, CUN26146.1, CUN26155.1, ybhF_2, CUN26172.1, CUN26180.1, CUN26187.1, mgrA, CUN26206.1, CUN26216.1, metG_2, Int-Tn_11, CUN26249.1, CUN26260.1, CUN26276.1, mobA_3, CUN26302.1 -> Mixed, incl. Quorum sensing, and Protein of unknown function (DUF3847)
CUN26081.1, CUN26090.1, CUN26099.1, CUN26108.1, CUN26117.1, creC, arlR_2, CUN26146.1, CUN26155.1, ybhF_2, CUN26172.1, CUN26180.1, CUN26187.1, mgrA, CUN26206.1, CUN26216.1 -> Mixed, incl. Quorum sensing, and Rad50/SbcC-type AAA domain
creC, arlR_2, CUN26146.1, CUN26155.1, ybhF_2, CUN26172.1, CUN26180.1, CUN26187.1, mgrA, CUN26206.1, CUN26216.1 -> Mostly uncharacterized, incl. Helix_turn_helix multiple antibiotic resistance protein, and VanZ-like
creC, arlR_2, CUN26146.1, CUN26155.1, ybhF_2 -> ABC-type transporter activity, and Transcriptional regulatory protein, C terminal
CUN26180.1, CUN26187.1, mgrA, CUN26206.1, CUN26216.1 -> Mixed, incl. Helix_turn_helix multiple antibiotic resistance protein, and VanZ-like
CUN26081.1, CUN26090.1, CUN26099.1, CUN26108.1, CUN26117.1 -> Mixed, incl. Rad50/SbcC-type AAA domain, and Single-stranded DNA binding
metG_2, Int-Tn_11, CUN26249.1, CUN26260.1, CUN26276.1, mobA_3, CUN26302.1 -> Mixed, incl. Protein of unknown function (DUF3847), and MobA/MobL protein
CUM75168.1, CUM75184.1, CUM75319.1, cqsS, CUM75387.1, rsbT, CUM75448.1, CUM75467.1, bioB_1, rlmL_1, typA, der_2, CUN27959.1, CUN27964.1 -> Mixed, incl. Ferrous iron transport protein B, and HPr(Ser) kinase/phosphorylase-like, N-terminal domain superfamily
CUM75319.1, cqsS, CUM75387.1, rsbT, CUM75448.1, CUM75467.1 -> Mixed, incl. HPr(Ser) kinase/phosphorylase-like, N-terminal domain superfamily, and Phosphonate and phosphinate metabolism
bioB_1, typA, der_2, CUN27959.1, CUN27964.1 -> Ferrous iron transport protein B, and Biotin metabolic process
CUM93813.1, CUM98370.1, fliU, CUN09195.1, cidB, lrgA, CUN09249.1, CUN18145.1, CUN18164.1, yfdH, mprF, gmk_3, CUN20384.1, CUN20397.1, CUN20405.1, ydaM -> Mostly uncharacterized, incl. Cytolysis, and GDP metabolic process
CUM93813.1, CUM98370.1, fliU, CUN18145.1, CUN18164.1, yfdH, mprF, gmk_3 -> Mixed, incl. GDP metabolic process, and Protein of unknown function DUF1275
aprX_1, CUM81573.1, CUM85645.1, pilT, CUM91919.1, CUM91940.1, CUM91961.1, CUM91986.1, epsF, CUM92026.1, CUM92048.1, CUM92068.1, CUM92089.1, CUM92111.1, CUM92129.1, CUM92150.1, CUM92171.1, CUM92195.1, CUM92214.1, CUM92237.1, CUM92255.1, CUM92281.1, CUM96826.1, CUM96850.1, CUM96872.1, CUM96895.1, CUN05629.1, CUN05845.1, CUN06852.1, CUN06870.1, CUN14705.1, CUN16717.1, spoIIIE, CUN19858.1, CUN21200.1, CUN21268.1, CUN22990.1 -> Mixed, incl. Signal, and Subtilase family
pilT, CUM91919.1, CUM91940.1, CUM91961.1, CUM91986.1, epsF, CUM92026.1, CUM92048.1, CUM92068.1, CUM92089.1, CUM92111.1, CUM92129.1, CUM92150.1, CUM92171.1, CUM92195.1, CUM92214.1, CUM92237.1, CUM92255.1, CUM92281.1, CUN22990.1 -> Mixed, incl. Sortase C, and Prealbumin-like fold domain
pilT, CUM91919.1, CUM91940.1, CUM91961.1, CUM91986.1, epsF, CUM92026.1, CUM92048.1, CUM92068.1, CUM92089.1 -> Mixed, incl. Pilus organization, and Transglutaminase-like
